Cell cycle organisation > organellar DNA replication > genome stability maintenance > recombinase (RecA)
Oryza alta, MapMan bin assignment (PLAZA 5.0)

Identifier: 13.5.8.1
Parent bin: Cell cycle organisation > organellar DNA replication > genome stability maintenance

Genes assigned to this bin (9):
GWHGAZTO006456 GWHGAZTO006891 GWHGAZTO011420 GWHGAZTO025680 GWHGAZTO058804 GWHGAZTO059228 GWHGAZTO063526 GWHGAZTO063527 GWHGAZTO075627
